Galactose metabolism in Nycticryphes semicollaris

Class: Carbohydrate metabolism. Proteins placed by automatic annotation (unreviewed entries).

Member: aldose 1-epimerase (EC 5.1.3.3). Genes: Galm (NYCSEM_R02385, A0A7L1HRK7)
  alpha-D-glucose = beta-D-glucose [RHEA:10264]
  alpha-D-galactose = beta-D-galactose [RHEA:28675]
Member: UDP-glucose--hexose-1-phosphate uridylyltransferase (EC 2.7.7.12). Genes: Galt (NYCSEM_R05826, A0A7L1HVI0)
  alpha-D-galactose 1-phosphate + UDP-alpha-D-glucose = alpha-D-glucose 1-phosphate + UDP-alpha-D-galactose [RHEA:13989]
Member: UDP-glucose 4-epimerase (EC 5.1.3.2); UDP-N-acetylglucosamine 4-epimerase (EC 5.1.3.7). Genes: Gale (NYCSEM_R11100, A0A7L1I4C6)
  UDP-alpha-D-glucose = UDP-alpha-D-galactose [RHEA:22168]
  UDP-N-acetyl-alpha-D-glucosamine = UDP-N-acetyl-alpha-D-galactosamine [RHEA:20517]
